Membrane Lipid Metabolism in Castellaniella caeni NBRC 101664
Subsystem of EMBL GEMs Castellaniella caeni NBRC 101664, a genome-scale metabolic model of Castellaniella caeni NBRC 101664. It holds 55 reactions and 36 genes.
The model file names no subsystems; reactions are grouped by the subsystem or pathway that their identifiers have in BiGG, VMH, KEGG or MetaCyc, so a group may be only a fragment of its pathway.

1. Acyl-CoA dehydrogenase (butanoyl-CoA), EC 1.3.99.3
   Butanoyl-CoA + Flavin adenine dinucleotide oxidized <-> Crotonoyl-CoA + Flavin adenine dinucleotide reduced  (cytosol)
   Genes: WP_066455426.1 or WP_066456877.1 or WP_066457413.1 or WP_066457655.1 or WP_066457656.1 or WP_066459564.1

2. 3-hydroxyacyl-CoA dehydratase (3-hydroxybutanoyl-CoA), EC 4.2.1.55
   (S)-3-Hydroxybutanoyl-CoA <-> Crotonoyl-CoA + H2O  (cytosol)
   Genes: WP_066454429.1 or WP_066457651.1 or WP_066458381.1 or WP_066459562.1 or WP_066459684.1 or WP_084386305.1

3. Acyl-CoA dehydrogenase (hexanoyl-CoA), EC 1.3.99.3
   Flavin adenine dinucleotide oxidized + Hexanoyl-CoA (n-C6:0CoA) <-> Flavin adenine dinucleotide reduced + Trans-Hex-2-enoyl-CoA  (cytosol)
   Genes: WP_066455426.1 or WP_066456877.1 or WP_066457413.1 or WP_066457655.1 or WP_066457656.1 or WP_066459564.1

4. 3-hydroxyacyl-CoA dehydratase (3-hydroxyhexanoyl-CoA), EC 4.2.1.74
   (S)-3-Hydroxyhexanoyl-CoA <-> H2O + Trans-Hex-2-enoyl-CoA  (cytosol)
   Genes: WP_066454429.1 or WP_066458381.1 or WP_066459562.1 or WP_066459684.1 or WP_084386305.1

5. Acyl-CoA dehydrogenase (octanoyl-CoA), EC 1.3.99.3
   Flavin adenine dinucleotide oxidized + Octanoyl-CoA (n-C8:0CoA) <-> Flavin adenine dinucleotide reduced + Trans-Oct-2-enoyl-CoA  (cytosol)
   Genes: WP_066455426.1 or WP_066457413.1 or WP_066457655.1 or WP_066457656.1 or WP_066459564.1

6. 3-hydroxyacyl-CoA dehydratase (3-hydroxyoctanoyl-CoA), EC 4.2.1.74
   (S)-3-Hydroxyoctanoyl-CoA <-> H2O + Trans-Oct-2-enoyl-CoA  (cytosol)
   Genes: WP_066454429.1 or WP_066458381.1 or WP_066459562.1 or WP_066459684.1 or WP_084386305.1

7. Acyl-CoA dehydrogenase (dodecanoyl-CoA), EC 1.3.99.3
   Dodecanoyl-CoA (n-C12:0CoA) + Flavin adenine dinucleotide oxidized -> Trans-Dodec-2-enoyl-CoA + Flavin adenine dinucleotide reduced  (cytosol)
   Genes: WP_066455426.1 or WP_066457413.1 or WP_066457655.1 or WP_066457656.1 or WP_066459564.1

8. 3-hydroxyacyl-CoA dehydratase (3-hydroxydodecanoyl-CoA), EC 4.2.1.74
   (S)-3-Hydroxydodecanoyl-CoA <-> Trans-Dodec-2-enoyl-CoA + H2O  (cytosol)
   Genes: WP_066454429.1 or WP_066458381.1 or WP_066459562.1 or WP_066459684.1 or WP_084386305.1

9. Acyl-CoA dehydrogenase (tetradecanoyl-CoA), EC 1.3.99.3
   Flavin adenine dinucleotide oxidized + Tetradecanoyl-CoA (n-C14:0CoA) <-> Flavin adenine dinucleotide reduced + Trans-Tetradec-2-enoyl-CoA  (cytosol)
   Genes: WP_066455426.1 or WP_066457413.1 or WP_066457655.1 or WP_066457656.1 or WP_066459564.1

10. 3-cis-2-trans-enoyl-CoA isomerase, EC 5.3.3.8
   Tetradecenoyl-CoA (n-C14:1CoA) <-> Trans-Tetradec-2-enoyl-CoA  (cytosol)
   Genes: WP_066454429.1 or WP_066454665.1 or WP_066459562.1 or WP_066459684.1 or WP_084386305.1

11. 3-hydroxyacyl-CoA dehydratase (3-hydroxytetradecanoyl-CoA), EC 4.2.1.74
   (S)-3-Hydroxytetradecanoyl-CoA <-> H2O + Trans-Tetradec-2-enoyl-CoA  (cytosol)
   Genes: WP_066454429.1 or WP_066458381.1 or WP_066459562.1 or WP_066459684.1 or WP_084386305.1

12. Acyl-CoA dehydrogenase (octadecanoyl-CoA)
   Flavin adenine dinucleotide oxidized + Stearoyl-CoA (n-C18:0CoA) <-> Flavin adenine dinucleotide reduced + Trans-Octadec-2-enoyl-CoA  (cytosol)
   Genes: WP_066455426.1 or WP_066457413.1 or WP_066457655.1 or WP_066457656.1 or WP_066459564.1

13. 3-cis-2-trans-enoyl-CoA isomerase, EC 5.3.3.8
   Octadecenoyl-CoA (n-C18:1CoA) <-> Trans-Octadec-2-enoyl-CoA  (cytosol)
   Genes: WP_066454429.1 or WP_066454665.1 or WP_066459562.1 or WP_066459684.1 or WP_084386305.1

14. 3-hydroxyacyl-CoA dehydratase (3-hydroxyoctadecanoyl-CoA), EC 4.2.1.134
   (S)-3-Hydroxyoctadecanoyl-CoA <-> H2O + Trans-Octadec-2-enoyl-CoA  (cytosol)
   Genes: WP_066454429.1 or WP_066459562.1 or WP_066459684.1 or WP_084386305.1 or WP_084386691.1

15. 3-cis-2-trans-enoyl-CoA isomerase, EC 5.3.3.8
   Hexadecenoyl-CoA (n-C16:1CoA) <-> Trans-Hexadec-2-enoyl-CoA  (cytosol)
   Genes: WP_066454429.1 or WP_066454665.1 or WP_066459562.1 or WP_066459684.1 or WP_084386305.1

16. Acyl-CoA dehydrogenase (hexadecanoyl-CoA), EC 1.3.99.3
   Flavin adenine dinucleotide oxidized + Palmitoyl-CoA (n-C16:0CoA) <-> Flavin adenine dinucleotide reduced + Trans-Hexadec-2-enoyl-CoA  (cytosol)
   Genes: WP_066455426.1 or WP_066457413.1 or WP_066457655.1 or WP_066457656.1 or WP_066459564.1

17. 3-hydroxyacyl-CoA dehydratase (3-hydroxyhexadecanoyl-CoA), EC 4.2.1.74
   (S)-3-Hydroxyhexadecanoyl-CoA <-> H2O + Trans-Hexadec-2-enoyl-CoA  (cytosol)
   Genes: WP_066454429.1 or WP_066458381.1 or WP_066459562.1 or WP_066459684.1 or WP_084386305.1

18. 3-hydroxyacyl-CoA dehydrogenase (acetoacetyl-CoA), EC 1.1.1.35
   (S)-3-Hydroxybutanoyl-CoA + Nicotinamide adenine dinucleotide -> Acetoacetyl-CoA + H+ + Nicotinamide adenine dinucleotide - reduced  (cytosol)
   Genes: WP_066454136.1 or WP_066454665.1 or WP_066457651.1

19. Acetyl-CoA C-acetyltransferase, EC 2.3.1.9
   2 Acetyl-CoA <-> Acetoacetyl-CoA + Coenzyme A  (cytosol)
   Genes: WP_066452585.1 or WP_066454832.1 or WP_066457653.1 or WP_066457948.1

20. 3-ketoacyl-CoA thiolase, EC 2.3.1.9
   Acetoacetyl-CoA + Coenzyme A -> 2 Acetyl-CoA  (cytosol)
   Genes: WP_066455963.1

21. Acetyl-CoA C-acyltransferase (butanoyl-CoA) (r), EC 2.3.1.9
   Acetyl-CoA + Butanoyl-CoA <-> 3-Oxohexanoyl-CoA + Coenzyme A  (cytosol)
   Genes: WP_066452585.1 or WP_066454832.1

22. 3-hydroxyacyl-CoA dehydrogenase (3-oxohexanoyl-CoA), EC 1.1.1.35
   3-Oxohexanoyl-CoA + H+ + Nicotinamide adenine dinucleotide - reduced <-> (S)-3-Hydroxyhexanoyl-CoA + Nicotinamide adenine dinucleotide  (cytosol)
   Genes: WP_066454830.1

23. 3-hydroxyacyl-CoA dehydrogenase (3-oxohexanoyl-CoA), EC 1.1.1.35
   (S)-3-Hydroxyhexanoyl-CoA + Nicotinamide adenine dinucleotide -> 3-Oxohexanoyl-CoA + H+ + Nicotinamide adenine dinucleotide - reduced  (cytosol)
   Genes: WP_066454136.1 or WP_066454665.1

24. Acetyl-CoA C-acyltransferase (hexanoyl-CoA) (r), EC 2.3.1.9
   Acetyl-CoA + Hexanoyl-CoA (n-C6:0CoA) <-> 3-Oxooctanoyl-CoA + Coenzyme A  (cytosol)
   Genes: WP_066452585.1 or WP_066454832.1

25. 3-hydroxyacyl-CoA dehydrogenase (3-oxooctanoyl-CoA), EC 1.1.1.35
   3-Oxooctanoyl-CoA + H+ + Nicotinamide adenine dinucleotide - reduced <-> (S)-3-Hydroxyoctanoyl-CoA + Nicotinamide adenine dinucleotide  (cytosol)
   Genes: WP_066454830.1

26. 3-hydroxyacyl-CoA dehydrogenase (3-oxooctanoyl-CoA), EC 1.1.1.35
   (S)-3-Hydroxyoctanoyl-CoA + Nicotinamide adenine dinucleotide -> 3-Oxooctanoyl-CoA + H+ + Nicotinamide adenine dinucleotide - reduced  (cytosol)
   Genes: WP_066454136.1 or WP_066454665.1

27. Acetyl-CoA C-acyltransferase (octanoyl-CoA) (r), EC 2.3.1.9
   Acetyl-CoA + Octanoyl-CoA (n-C8:0CoA) <-> 3-Oxodecanoyl-CoA + Coenzyme A  (cytosol)
   Genes: WP_066452585.1 or WP_066454832.1

28. 3-hydroxyacyl-CoA dehydrogenase (3-oxodecanoyl-CoA), EC 1.1.1.35
   3-Oxodecanoyl-CoA + H+ + Nicotinamide adenine dinucleotide - reduced <-> (S)-3-Hydroxydecanoyl-CoA + Nicotinamide adenine dinucleotide  (cytosol)
   Genes: WP_066454830.1

29. 3-hydroxyacyl-CoA dehydratase (3-hydroxydecanoyl-CoA), EC 4.2.1.74
   (S)-3-Hydroxydecanoyl-CoA <-> Trans-Dec-2-enoyl-CoA + H2O  (cytosol)
   Genes: WP_066454429.1 or WP_066458381.1 or WP_066459562.1 or WP_066459684.1 or WP_084386305.1

30. Acyl-CoA dehydrogenase (decanoyl-CoA), EC 1.3.99.3
   Decanoyl-CoA (n-C10:0CoA) + Flavin adenine dinucleotide oxidized <-> Trans-Dec-2-enoyl-CoA + Flavin adenine dinucleotide reduced  (cytosol)
   Genes: WP_066455426.1 or WP_066457413.1 or WP_066457655.1 or WP_066457656.1 or WP_066459564.1

31. 3-hydroxyacyl-CoA dehydrogenase (3-oxodecanoyl-CoA), EC 1.1.1.35
   (S)-3-Hydroxydecanoyl-CoA + Nicotinamide adenine dinucleotide -> 3-Oxodecanoyl-CoA + H+ + Nicotinamide adenine dinucleotide - reduced  (cytosol)
   Genes: WP_066454136.1 or WP_066454665.1

32. Acetyl-CoA C-acyltransferase (dodecanoyl-CoA) (r), EC 2.3.1.9
   Acetyl-CoA + Dodecanoyl-CoA (n-C12:0CoA) <-> 3-Oxotetradecanoyl-CoA + Coenzyme A  (cytosol)
   Genes: WP_066452585.1 or WP_066454832.1

33. 3-hydroxyacyl-CoA dehydrogenase (3-oxotetradecanoyl-CoA), EC 1.1.1.35
   3-Oxotetradecanoyl-CoA + H+ + Nicotinamide adenine dinucleotide - reduced <-> (S)-3-Hydroxytetradecanoyl-CoA + Nicotinamide adenine dinucleotide  (cytosol)
   Genes: WP_066454830.1

34. 3-hydroxyacyl-CoA dehydrogenase (3-oxotetradecanoyl-CoA), EC 1.1.1.35
   (S)-3-Hydroxytetradecanoyl-CoA + Nicotinamide adenine dinucleotide -> 3-Oxotetradecanoyl-CoA + H+ + Nicotinamide adenine dinucleotide - reduced  (cytosol)
   Genes: WP_066454136.1 or WP_066454665.1

35. Acetyl-CoA C-acyltransferase (tetradecanoyl-CoA) (r), EC 2.3.1.9
   Acetyl-CoA + Tetradecanoyl-CoA (n-C14:0CoA) <-> 3-Oxohexadecanoyl-CoA + Coenzyme A  (cytosol)
   Genes: WP_066452585.1 or WP_066454832.1

36. 3-hydroxyacyl-CoA dehydrogenase (3-oxohexadecanoyl-CoA), EC 1.1.1.35
   3-Oxohexadecanoyl-CoA + H+ + Nicotinamide adenine dinucleotide - reduced <-> (S)-3-Hydroxyhexadecanoyl-CoA + Nicotinamide adenine dinucleotide  (cytosol)
   Genes: WP_066454830.1

37. 3-hydroxyacyl-CoA dehydrogenase (3-oxohexadecanoyl-CoA), EC 1.1.1.35
   (S)-3-Hydroxyhexadecanoyl-CoA + Nicotinamide adenine dinucleotide -> 3-Oxohexadecanoyl-CoA + H+ + Nicotinamide adenine dinucleotide - reduced  (cytosol)
   Genes: WP_066454136.1 or WP_066454665.1

38. Acetyl-CoA acyltransferase (hexadecanoyl-CoA), (r)
   3-Oxooctadecanoyl-CoA + Coenzyme A <-> Acetyl-CoA + Palmitoyl-CoA (n-C16:0CoA)  (cytosol)
   Genes: WP_066452585.1

39. Acetyl-CoA carboxylase, EC 6.4.1.2
   Acetyl-CoA + ATP + Bicarbonate -> ADP + H+ + Malonyl-CoA + Phosphate  (cytosol)
   Genes: WP_066455027.1 and WP_066455028.1 and WP_066459004.1 and WP_066459433.1

40. Malonyl-CoA-ACP transacylase, EC 2.3.1.86
   Acyl carrier protein + Malonyl-CoA <-> Coenzyme A + Malonyl-[acyl-carrier protein]  (cytosol)
   Genes: WP_066455520.1 or (WP_043680887.1 and WP_066455520.1)

41. Fatty acid biosynthesis (n-C12:0)
   Acetoacetyl-ACP + 14 H+ + 4 Malonyl-[acyl-carrier protein] + 10 Nicotinamide adenine dinucleotide phosphate - reduced -> 4 Acyl carrier protein + 4 CO2 + Dodecanoyl-ACP (n-C12:0ACP) + 5 H2O + 10 Nicotinamide adenine dinucleotide phosphate  (cytosol)
   Genes: (WP_066455118.1 and WP_066455514.1 and WP_066455517.1 and WP_066455587.1) or (WP_066455118.1 and WP_066455514.1 and WP_066455517.1 and WP_066458849.1) or (WP_066455118.1 and WP_066455517.1 and WP_066455587.1 and WP_066458847.1) or (WP_066455118.1 and WP_066455517.1 and WP_066458847.1 and WP_066458849.1)

42. Acetyl-CoA ACP transacylase, EC 2.3.1.86
   Acyl carrier protein + Acetyl-CoA <-> Acetyl-ACP + Coenzyme A  (cytosol)
   Genes: WP_066455514.1 or WP_066455523.1 or WP_066458153.1 or WP_066458847.1 or (WP_043680887.1 and WP_066455523.1)

43. Beta-ketoacyl-ACP synthase, EC 2.3.1.86
   Acetyl-ACP + H+ + Malonyl-[acyl-carrier protein] -> Acyl carrier protein + Acetoacetyl-ACP + CO2  (cytosol)
   Genes: WP_066455514.1 or WP_066455523.1 or WP_066458144.1 or WP_066458153.1 or WP_066458847.1

44. Fatty acid biosynthesis (n-C14:0)
   Acetoacetyl-ACP + 17 H+ + 5 Malonyl-[acyl-carrier protein] + 12 Nicotinamide adenine dinucleotide phosphate - reduced -> 5 Acyl carrier protein + 5 CO2 + 6 H2O + Myristoyl-ACP (n-C14:0ACP) + 12 Nicotinamide adenine dinucleotide phosphate  (cytosol)
   Genes: (WP_066455118.1 and WP_066455514.1 and WP_066455517.1 and WP_066455587.1) or (WP_066455118.1 and WP_066455514.1 and WP_066455517.1 and WP_066458849.1) or (WP_066455118.1 and WP_066455517.1 and WP_066455587.1 and WP_066458847.1) or (WP_066455118.1 and WP_066455517.1 and WP_066458847.1 and WP_066458849.1)

45. Fatty acid biosynthesis (n-C14:1)
   Acetoacetyl-ACP + 16 H+ + 5 Malonyl-[acyl-carrier protein] + 11 Nicotinamide adenine dinucleotide phosphate - reduced -> 5 Acyl carrier protein + 5 CO2 + 6 H2O + 11 Nicotinamide adenine dinucleotide phosphate + Cis-tetradec-7-enoyl-[acyl-carrier protein] (n-C14:1)  (cytosol)
   Genes: WP_066455118.1 and WP_066455517.1 and WP_066455587.1 and WP_066458847.1 and WP_066458849.1

46. Fatty acid biosynthesis (n-C16:0)
   Acetoacetyl-ACP + 20 H+ + 6 Malonyl-[acyl-carrier protein] + 14 Nicotinamide adenine dinucleotide phosphate - reduced -> 6 Acyl carrier protein + 6 CO2 + 7 H2O + 14 Nicotinamide adenine dinucleotide phosphate + Palmitoyl-ACP (n-C16:0ACP)  (cytosol)
   Genes: (WP_066455118.1 and WP_066455514.1 and WP_066455517.1 and WP_066455587.1) or (WP_066455118.1 and WP_066455514.1 and WP_066455517.1 and WP_066458849.1) or (WP_066455118.1 and WP_066455517.1 and WP_066455587.1 and WP_066458847.1) or (WP_066455118.1 and WP_066455517.1 and WP_066458847.1 and WP_066458849.1)

47. Fatty acid biosynthesis (n-C16:1)
   Acetoacetyl-ACP + 19 H+ + 6 Malonyl-[acyl-carrier protein] + 13 Nicotinamide adenine dinucleotide phosphate - reduced -> 6 Acyl carrier protein + 6 CO2 + 7 H2O + Cis-hexadec-9-enoyl-[acyl-carrier protein] (n-C16:1) + 13 Nicotinamide adenine dinucleotide phosphate  (cytosol)
   Genes: WP_066455118.1 and WP_066455517.1 and WP_066455587.1 and WP_066458847.1 and WP_066458849.1

48. Fatty acid biosynthesis (n-C18:1)
   Acetoacetyl-ACP + 22 H+ + 7 Malonyl-[acyl-carrier protein] + 15 Nicotinamide adenine dinucleotide phosphate - reduced -> 7 Acyl carrier protein + 7 CO2 + 8 H2O + 15 Nicotinamide adenine dinucleotide phosphate + Cis-octadec-11-enoyl-[acyl-carrier protein] (n-C18:1)  (cytosol)
   Genes: WP_066455118.1 and WP_066455514.1 and WP_066455517.1 and WP_066455587.1 and WP_066458847.1 and WP_066458849.1

49. 3-hydroxy-myristoyl-ACP synthesis
   Dodecanoyl-ACP (n-C12:0ACP) + 2 H+ + Malonyl-[acyl-carrier protein] + Nicotinamide adenine dinucleotide phosphate - reduced -> (R)-3-Hydroxytetradecanoyl-[acyl-carrier protein] + Acyl carrier protein + CO2 + Nicotinamide adenine dinucleotide phosphate  (cytosol)
   Genes: (WP_066455514.1 and WP_066455517.1) or (WP_066455517.1 and WP_066458847.1)

50. Beta-ketoacyl-ACP synthase (2), EC 2.3.1.180
   Acetyl-CoA + H+ + Malonyl-[acyl-carrier protein] -> Acetoacetyl-ACP + CO2 + Coenzyme A  (cytosol)
   Genes: WP_066455514.1 or WP_066455523.1 or WP_066458153.1

51. Malonyl-ACP decarboxylase, EC 4.1.1.87
   H+ + Malonyl-[acyl-carrier protein] -> Acetyl-ACP + CO2  (cytosol)
   Genes: WP_066455514.1 or WP_066455523.1 or WP_066458153.1 or WP_066458847.1

52. 3-hydroxyacyl-CoA dehydrogenase (3-oxooctadecanoyl-CoA), EC 1.1.1.35
   (S)-3-Hydroxyoctadecanoyl-CoA + Nicotinamide adenine dinucleotide -> 3-Oxooctadecanoyl-CoA + H+ + Nicotinamide adenine dinucleotide - reduced  (cytosol)
   Genes: WP_066454665.1

53. Acetyl-CoA C-acyltransferase (decanoyl-CoA) (r), EC 2.3.1.9
   3-Oxododecanoyl-CoA + Coenzyme A -> Acetyl-CoA + Decanoyl-CoA (n-C10:0CoA)  (cytosol)
   Genes: WP_066452585.1 or WP_066454832.1

54. 3-hydroxyacyl-CoA dehydrogenase (3-oxododecanoyl-CoA), EC 1.1.1.35
   3-Oxododecanoyl-CoA + H+ + Nicotinamide adenine dinucleotide - reduced <-> (S)-3-Hydroxydodecanoyl-CoA + Nicotinamide adenine dinucleotide  (cytosol)
   Genes: WP_066454830.1

55. 3-hydroxyacyl-CoA dehydrogenase (3-oxododecanoyl-CoA), EC 1.1.1.35
   (S)-3-Hydroxydodecanoyl-CoA + Nicotinamide adenine dinucleotide -> 3-Oxododecanoyl-CoA + H+ + Nicotinamide adenine dinucleotide - reduced  (cytosol)
   Genes: WP_066454136.1 or WP_066454665.1

Genes: WP_066452585.1, WP_066454832.1, WP_066457653.1, WP_066457948.1, WP_066455027.1, WP_066455028.1, WP_066459004.1, WP_066459433.1, WP_066455426.1, WP_066456877.1, WP_066457413.1, WP_066457655.1, WP_066457656.1, WP_066459564.1, WP_066455514.1, WP_066455523.1, WP_066458153.1, WP_066458847.1, WP_043680887.1, WP_066455118.1, WP_066455517.1, WP_066455587.1, WP_066458849.1, WP_066454429.1, WP_066454665.1, WP_066459562.1, WP_066459684.1, WP_084386305.1, WP_066457651.1, WP_066458381.1, WP_084386691.1, WP_066454136.1, WP_066454830.1, WP_066458144.1, WP_066455963.1, WP_066455520.1